Regulon: Aradu.RW5KN targets
Species: Arachis duranensis
Database: PlantRegMap
Method: promoter motif matches that lie in conserved elements or pass the FunTFBS conservation filter

Targets with a functional binding site (FunTFBS) (2):
Aradu.E2U0A, Aradu.MWB7X

Targets with a motif in a conserved element (29):
Aradu.0XZ7N, Aradu.19ICM, Aradu.2GW9A, Aradu.2J678, Aradu.3GQ1N, Aradu.7N7HA, Aradu.9D0F2, Aradu.C6I2X, Aradu.D0J64, Aradu.D1ZPU, Aradu.G4IUP, Aradu.G59X3, Aradu.HBL6B, Aradu.HX9QU, Aradu.J8ERK, Aradu.L4AW6, Aradu.NJ69S, Aradu.PJ6S6, Aradu.Q06S0, Aradu.R082J, Aradu.TP6ZL, Aradu.TQK12, Aradu.UXN6T, Aradu.UZC91, Aradu.WQI5W,
Aradu.X0Z5B, Aradu.XCN48, Aradu.YX4XP, Aradu.ZL63R
